L-proline biosynthesis in Nesterenkonia sphaerica

Class: Amino-acid biosynthesis. Proteins placed by automatic annotation (unreviewed entries).

Sub-pathway: L-glutamate 5-semialdehyde from L-glutamate
Step 1 of 2: glutamate 5-kinase (EC 2.7.2.11). Genes: proB (FEF27_02290, A0A5R9AMS7)
  L-glutamate + ATP = L-glutamyl 5-phosphate + ADP [RHEA:14877]
Step 2 of 2: glutamate-5-semialdehyde dehydrogenase (EC 1.2.1.41). Genes: proA (FEF27_02295, A0A5R9AN57)
  L-glutamate 5-semialdehyde + phosphate + NADP(+) = L-glutamyl 5-phosphate + NADPH + H(+) [RHEA:19541]

Sub-pathway: L-proline from L-glutamate 5-semialdehyde
Step 1 of 1: pyrroline-5-carboxylate reductase (EC 1.5.1.2). Genes: proC (FEF27_11445, A0A5R9A2A1)
  L-proline + NADP(+) = (S)-1-pyrroline-5-carboxylate + NADPH + 2 H(+) [RHEA:14109]
  L-proline + NAD(+) = (S)-1-pyrroline-5-carboxylate + NADH + 2 H(+) [RHEA:14105]
